xanthohumol biosynthesis in Paragemmobacter aquarius
Subsystem of Gemmobacter-aquarius (paromita98/RECONSTRUCTION-OF-GENOME-SCALE-METABOLIC-MODEL), a genome-scale metabolic model of Paragemmobacter aquarius. It holds 6 reactions.

reaction | equation | compartment | EC | gene rule | PMID
4-Coumarate:CoA ligase (AMP-forming) | ATP + CoA + 4-Coumarate => PPi + H+ + AMP + 4-Coumaroyl-CoA | cytosol | 6.2.1.12 | - | -
Caffeate:CoA ligase (AMP-forming) | ATP + CoA + Caffeate => PPi + H+ + AMP + Caffeoyl-CoA | cytosol | 6.2.1.12 | - | -
Ferulate:CoA ligase (AMP-forming) | ATP + CoA + Ferulate => PPi + H+ + AMP + Feruloyl-CoA | cytosol | 6.2.1.34 | - | -
Sinapate:CoA ligase (AMP-forming) | ATP + CoA + Sinapate => PPi + H+ + AMP + Sinapoyl-CoA | cytosol | 6.2.1.12 | - | -
trans-Cinnamate:CoA ligase (AMP-forming) | ATP + CoA + (E)-Cinnamate => PPi + H+ + AMP + Cinnamoyl-CoA | cytosol | 6.2.1.12 | - | -
4-coumarate:CoA ligase (AMP-forming) | ATP + CoA + 5-Hydroxyferulate => PPi + AMP + 5-Hydroxyferuloyl-CoA | cytosol | 6.2.1.12 | - | -